Organism: Thermocrinis albus DSM 14484. Proteins placed by automatic annotation (unreviewed entries).

Sub-pathway: CO(2) and NH(3) from urea (urease route)
Step 1 of 1: urease (EC 3.5.1.5). Genes: ureA (Thal_0709, D3SQA5), ureB (Thal_0721, D3SQB7), ureC (Thal_0722, D3SQB8)
  urea + 2 H2O + H(+) = hydrogencarbonate + 2 NH4(+) [RHEA:20557]

Pathway: urea degradation (nitrogen metabolism) in Thermocrinis albus DSM 14484.
